A KEGG organism pathway
Organism: Gorilla gorilla gorilla (western lowland gorilla) (Eukaryotes > Animals > Mammals > Primates) (part 1 of 2)
Genes are placed on KEGG's reference pathway by orthology. The organism may not use every step.

## Interactions and regulation (reference wiring, genes placed by orthology)
- Key: -> activation, -| inhibition, => induced expression, =| repressed expression, --- binding, -+- dissociation, ..> indirect effect, -/- lost interaction, ... state change.
- Angiotensin II -> AGTR1
- ACE2 -/- Angiotensin (1-7)
- Angiotensin (1-7) -/- MAS1
- CYBB -> Superoxide/Hydrogen peroxide
- Superoxide/Hydrogen peroxide -> NFKB1/RELA
- NFKB1/RELA => TNF; IL6; IL1B; IL12A/IL12B; MMP3; MMP1; CCL2; CXCL8
- TNF -> TNFRSF1A
- TNFRSF1A -> NFKBIA/NFKBIB (indirect effect)
- HBEGF -> EGFR
- ADAM17 -> TNF; HBEGF; IL6R
- RNA -/- the complex of RPS2 group (RPS2, RPS3, RPS4X, RPS4Y1, RPS5, RPS7, RPS8, RPS9, RPS11, RPS12, RPS13, RPS14, RPS15, RPS15A, RPS16, ZNF90, RPS17, RPS18, RPS19, RPS20, RPS21, RPS23, RPS24, RPS25, RPS26, RPS27, RPS27L, RPS27A, RPS28, RPS29, FAU, RPSA, 101126577 [RP-S2e], 101137478 [RP-S2e], 101142804 [RP-S2e], 101146120 [RP-S2e], 101151037 [RP-S2e], 101151121 [RP-S2e], 109028360 [RP-S2e], 115931577 [RP-S2e], 129534058 [RP-S2e], 101146492 [RP-S3e], 129526335 [RP-S3e], 101132345 [RP-S3Ae], 101144197 [RP-S3Ae], 101145399 [RP-S3Ae], 129534774 [RP-S3Ae], 101131142 [RP-S6e], 101151846 [RP-S7e], 115930422 [RP-S7e], 101152662 [RP-S9e], 101128093 [RP-S10e], 101137229 [RP-S10e], 101139046 [RP-S10e], 101152403 [RP-S10e], 101152782 [RP-S10e], 109025084 [RP-S10e], 115931945 [RP-S10e], 101126954 [RP-S11e], 101142199 [RP-S12e], 101147574 [RP-S12e], 101148666 [RP-S12e], 101149210 [RP-S12e], 101139472 [RP-S13e], 101144070 [RP-S13e], 134757785 [RP-S14e], 101133825 [RP-S15e], 101140090 [RP-S15e], 101131169 [RP-S15Ae], 101148650 [RP-S15Ae], 101150855 [RP-S15Ae], 134758199 [RP-S15Ae], 134759022 [RP-S15Ae], 101136982 [RP-S16e], 109024358 [RP-S16e], 101138607 [RP-S17e], 101139924 [RP-S17e], 134756682 [RP-S17e], 101151540 [RP-S18e], 129532449 [RP-S18e], 101124919 [RP-S19e], 101141974 [RP-S20e], 109029163 [RP-S20e], 101125271 [RP-S21e], 115932953 [RP-S23e], 101129206 [RP-S24e], 109023503 [RP-S24e], 101129892 [RP-S26e], 101130286 [RP-S26e], 101133796 [RP-S26e], 101138009 [RP-S26e], 101140050 [RP-S26e], 101141346 [RP-S26e], 101143299 [RP-S26e], 101143647 [RP-S26e], 101144988 [RP-S26e], 101145780 [RP-S26e], 101146854 [RP-S26e], 101151078 [RP-S26e], 101152650 [RP-S26e], 109025715 [RP-S26e], 115933545 [RP-S26e], 134756773 [RP-S26e], 101125084 [RP-S27e], 101126027 [RP-S27e], 101131421 [RP-S27e], 101132158 [RP-S27e], 101132832 [RP-S27e], 101137471 [RP-S27e], 109027152 [RP-S27e], 109028868 [RP-S27e], 115930093 [RP-S27e], 115935346 [RP-S27e], 101134687 [RP-S27Ae], 109023584 [RP-S27Ae], 109027020 [RP-S27Ae], 101127916 [RP-S28e], 101152940 [RP-S29e], 101154053 [RP-S29e], 109025285 [RP-S29e], 109025864 [RP-S29e], 109025960 [RP-S29e], 109026691 [RP-S29e], 109028865 [RP-S29e], 129523807 [RP-S29e], 129534693 [RP-S29e], 134759030 [RP-S29e], 101128102 [RP-S30e], 101136911 [RP-S30e], 115936222 [RP-S30e], 129532527 [RP-S30e], 101123958 [RP-SAe], 101130079 [RP-SAe], 101130686 [RP-SAe], 101138859 [RP-SAe], 101142220 [RP-SAe], 101145104 [RP-SAe], 101148649 [RP-SAe], 101154352 [RP-SAe], 109024647 [RP-SAe], 115930187 [RP-SAe], 115930615 [RP-SAe], 129528351 [RP-SAe]) + RPL3L group (RPL3L, RPL3, RPL4, RPL5, RPL6, RPL7, RPL7A, RPL8, RPL9, RPL10L, RPL10, RPL10A, RPL11, RPL12, RPL13, RPL13A, RPL14, RPL15, RPL17, RPL18, RPL18A, RPL19, RPL21, RPL22, RPL22L1, RPL23, RPL23A, RPL24, RSL24D1, RPL26, RPL26L1, RPL27, RPL27A, RPL28, RPL29, RPL30, RPL31, RPL32, RPL34, RPL35, RPL35A, RPL36, RPL37, RPL37A, RPL38, RPL39, RPL39L, UBA52, RPL41, RPL36AL, RPL36A, RPLP0, RPLP1, RPLP2, 101142644 [RP-L3e], 101150350 [RP-L3e], 101151185 [RP-L3e], 101128917 [RP-L4e], 101152765 [RP-L5e], 109028840 [RP-L5e], 101154270 [RP-L6e], 101133864 [RP-L7e], 101150435 [RP-L7e], 101152267 [RP-L7e], 109026322 [RP-L7e], 115930210 [RP-L7e], 115931286 [RP-L7e], 129527576 [RP-L7e], 101132879 [RP-L7Ae], 101134166 [RP-L7Ae], 101143037 [RP-L7Ae], 101150321 [RP-L7Ae], 101125611 [RP-L9e], 101132018 [RP-L9e], 101135421 [RP-L9e], 101138942 [RP-L9e], 101144800 [RP-L9e], 101123985 [RP-L10e], 101127816 [RP-L10e], 101134038 [RP-L10e], 101135562 [RP-L10e], 109025982 [RP-L10e], 109028157 [RP-L10e], 101152547 [RP-L10Ae], 109027960 [RP-L10Ae], 109023480 [RP-L11e], 101136134 [RP-L12e], 101144284 [RP-L12e], 101144966 [RP-L12e], 101148834 [RP-L12e], 109024418 [RP-L12e], 115936029 [RP-L12e], 129529125 [RP-L12e], 134758341 [RP-L12e], 134759211 [RP-L12e], 129525930 [RP-L13e], 101138765 [RP-L13Ae], 101139383 [RP-L13Ae], 101151385 [RP-L13Ae], 129525757 [RP-L14e], 101128806 [RP-L15e], 101135508 [RP-L15e], 101153622 [RP-L15e], 109028893 [RP-L15e], 115933000 [RP-L15e], 129527639 [RP-L15e], 101137306 [RP-L17e], 101129830 [RP-L18Ae], 101146806 [RP-L18Ae], 109024622 [RP-L18Ae], 109026990 [RP-L18Ae], 101141573 [RP-L19e], 109026804 [RP-L19e], 101137537 [RP-L21e], 101137833 [RP-L21e], 101138851 [RP-L21e], 101141290 [RP-L21e], 101144435 [RP-L21e], 101151538 [RP-L21e], 101152491 [RP-L21e], 109024489 [RP-L21e], 109029067 [RP-L21e], 115933486 [RP-L21e], 129524776 [RP-L21e], 129527811 [RP-L21e], 129530113 [RP-L21e], 129533959 [RP-L21e], 129534659 [RP-L21e], 134757331 [RP-L21e], 101143400 [RP-L22e], 101123774 [RP-L23Ae], 101129492 [RP-L23Ae], 101129567 [RP-L23Ae], 101141087 [RP-L23Ae], 101152273 [RP-L23Ae], 101152815 [RP-L23Ae], 109026425 [RP-L23Ae], 109028007 [RP-L23Ae], 129525277 [RP-L23Ae], 129526900 [RP-L23Ae], 101146163 [RP-L24e], 129528891 [RP-L24e], 101126499 [RP-L26e], 101138287 [RP-L26e], 101146767 [RP-L26e], 115930419 [RP-L26e], 101135486 [RP-L27e], 129534637 [RP-L27e], 101147604 [RP-L27Ae], 101125185 [RP-L29e], 101135885 [RP-L29e], 101137457 [RP-L29e], 101142361 [RP-L29e], 101143804 [RP-L29e], 101152626 [RP-L29e], 109023896 [RP-L29e], 109024079 [RP-L29e], 101129001 [RP-L30e], 115934993 [RP-L30e], 101124540 [RP-L31e], 101136829 [RP-L31e], 101141118 [RP-L31e], 101147142 [RP-L31e], 101151317 [RP-L31e], 101152433 [RP-L31e], 101130836 [RP-L32e], 101133075 [RP-L32e], 101140792 [RP-L32e], 101141038 [RP-L32e], 101151223 [RP-L32e], 109023382 [RP-L34e], 129528949 [RP-L34e], 129534056 [RP-L34e], 101130013 [RP-L35e], 101149912 [RP-L35e], 115933526 [RP-L35e], 101148362 [RP-L35Ae], 109023337 [RP-L35Ae], 115934594 [RP-L35Ae], 101123893 [RP-L36e], 101131021 [RP-L36e], 101133011 [RP-L36e], 101133361 [RP-L36e], 101133456 [RP-L36e], 101147806 [RP-L36e], 109024144 [RP-L36e], 101125960 [RP-L37e], 109024249 [RP-L37e], 109026468 [RP-L37e], 109026973 [RP-L37e], 109029006 [RP-L37e], 129529182 [RP-L37e], 101145876 [RP-L37Ae], 129532405 [RP-L38e], 101140390 [RP-L39e], 101146227 [RP-L39e], 109024093 [RP-L39e], 109025290 [RP-L39e], 109029139 [RP-L39e], 115935348 [RP-L39e], 129525323 [RP-L39e], 129532266 [RP-L39e], 101146667 [RP-L40e], 101125376 [RP-L44e], 101129231 [RP-L44e], 101130806 [RP-L44e], 101132335 [RP-L44e], 101133427 [RP-L44e], 101134151 [RP-L44e], 101143702 [RP-L44e], 101147931 [RP-L44e], 101152497 [RP-L44e], 109027138 [RP-L44e], 115930543 [RP-L44e], 134757904 [RP-L44e], 134759033 [RP-L44e], 101133218 [RP-LP0], 129525227 [RP-LP0], 101137667 [RP-LP1], 101146853 [RP-LP1], 109028674 [RP-LP1])
- IL6 -> IL6R
- IL6R -> IL6ST
- IL6ST -> JAK1
- JAK1 -> STAT3
- STAT3 -> NFKB1/RELA
- IL6 -> the complex of IL6R + IL6ST
- the complex of IL6R + IL6ST -> JAK1
- 101133851 [IGH] group (101133851 [IGH], 109023154 [IGH], 109023156 [IGH], 115930553 [IGH], 115930559 [IGH]) --- FCGR2A
- FCGR2A -> SYK
- FCGR2A -> MAPK3 group (MAPK3, MAPK1, MAPK12, MAPK11, MAPK13, MAPK14) (indirect effect)
- SYK -> PIK3CA group (PIK3CA, PIK3CD, PIK3CB, PIK3R3, PIK3R1, PIK3R2); PLCG1/PLCG2
- PLCG1/PLCG2 -> Diacylglycerol
- Diacylglycerol -> PRKCA/PRKCB/PRKCG
- TLR2/TLR4 -> MYD88
- MYD88 -> IRAK1/IRAK4
- IRAK1/IRAK4 -> TRAF6
- TRAF6 -> the complex of MAP3K7 + TAB2
- TLR7/TLR8 -> IRAK1/IRAK4
- TLR3 -> TRAF3
- TRAF3 -> the complex of IKBKE + TBK1
- the complex of IKBKE + TBK1 -> IRF3 (phosphorylation)
- IRF3 => IFNA21 group (IFNA21, IFNA6, IFNA2, IFNA8, 101138981 [IFNA], 101139336 [IFNA], 101139713 [IFNA], 101140412 [IFNA], 101141543 [IFNA], 101142673 [IFNA], 115935827 [IFNA], 115935828 [IFNA], 115935829 [IFNA], 115935831 [IFNA], 115935832 [IFNA], 115935833 [IFNA], 115935834 [IFNA], 134756937 [IFNA]); IFNB1
- MAP3K7 -> MAPK8/MAPK10/MAPK9 (indirect effect)
- MAP3K7 -> CHUK group (CHUK, IKBKB, IKBKG, 115932121 [IKBKG]) (phosphorylation)
- MAPK8/MAPK10/MAPK9 -> JUN/FOS (phosphorylation)
- CHUK group phosphorylates NFKBIB/NFKBIA
- NFKB1/RELA => NLRP3
- ISG15 --- IFIH1
- IFIH1 -> MAVS
- MAVS -> TRAF3
- RIGI -> MAVS
- 101136563 [CASP1] -> IL1B
- ISG15 --- IRF3
- CGAS -> Cyclic GMP-AMP
- Cyclic GMP-AMP -> STING1
- STING1 --- TBK1
- TBK1 -> IRF3
- IFNAR1/IFNAR2 --- JAK1/TYK2
- JAK1/TYK2 -> STAT1; STAT2 (phosphorylation)
- STAT2 --- IRF9
- IRF9 => ADAR; OAS1/OAS2/OAS3; MX2/MX1; EIF2AK2
- STAT1 --- IRF9
- 101133851 [IGH] group --- C1QA group (C1QA, C1QB, C1QC, C1R, C1S)
- C1QA group -> C2; C4A/C4B
- CFB -> C3
- C3 -> C3AR1
- C5 -> C5 group (C5, C6, C7, C8A, C8B, C8G, C9); C5AR1
- C5AR1 -> SELP; VWF/101135657 [VWF] (indirect effect)
- C6 group (C6, C7, C8A, C8B, C8G, C9) -> C5 group
- MBL2/101141562 [MBL] -> MASP1/MASP2
- MASP1/MASP2 -> MASP1; F2
- MASP1 -> CFD
- CFD -> C3
- F2 -> F13A1/F13B

## Genes
- PIK3CA (101143811): phosphatidylinositol 4,5-bisphosphate 3-kinase catalytic subunit alpha isoform [K00922; EC 2.7.1.153]
- PIK3CD (101146434): phosphatidylinositol 4,5-bisphosphate 3-kinase catalytic subunit delta isoform isoform X1 [K00922; EC 2.7.1.153]
- PIK3CB (101152123): phosphatidylinositol 4,5-bisphosphate 3-kinase catalytic subunit beta isoform [K00922; EC 2.7.1.153]
- PLCG1 (101135199): 1-phosphatidylinositol 4,5-bisphosphate phosphodiesterase gamma-1 isoform X1 [K01116; EC 3.1.4.11]
- 101139668: LOW QUALITY PROTEIN: angiotensin-converting enzyme-like protein Ace3 [K01283; EC 3.4.15.1]
- 101145787: angiotensin-converting enzyme isoform X2 [K01283; EC 3.4.15.1]
- F2 (101149905): prothrombin [K01313; EC 3.4.21.5]
- C1R (101148245): complement C1r subcomponent [K01330; EC 3.4.21.41]
- C1S (101145266): complement C1s subcomponent [K01331; EC 3.4.21.42]
- C2 (101145799): complement C2 isoform X2 [K01332; EC 3.4.21.43]
- CFD (129528805): complement factor D [K01334; EC 3.4.21.46]
- CFB (101141641): complement factor B [K01335; EC 3.4.21.47]
- 101136563: caspase-1 isoform X1 [K01370; EC 3.4.22.36]
- MMP1 (101131051): interstitial collagenase [K01388; EC 3.4.24.7]
- MMP3 (101131989): stromelysin-1 [K01394; EC 3.4.24.17]
- NFKB1 (101153465): nuclear factor NF-kappa-B p105 subunit isoform X1 [K02580]
- NFKBIB (101149500): NF-kappa-B inhibitor beta isoform X1 [K02581]
- PIK3R3 (101129336): phosphatidylinositol 3-kinase regulatory subunit gamma isoform X1 [K02649]
- PIK3R1 (101130978): phosphatidylinositol 3-kinase regulatory subunit alpha isoform X2 [K02649]
- PIK3R2 (101135298): phosphatidylinositol 3-kinase regulatory subunit beta [K02649]
- PRKCA (101124828): protein kinase [K02677; EC 2.7.11.13]
- RPL10A (101143365): 60S ribosomal protein L10a [K02865]
- 101152547: large subunit ribosomal protein L10Ae [K02865]
- 109027960: large subunit ribosomal protein L10Ae [K02865]
- 101123985: large subunit ribosomal protein L10e [K02866]
- RPL10L (101125892): 60S ribosomal protein L10-like [K02866]
- 101127816: 60S ribosomal protein L10-like [K02866]
- 101134038: 60S ribosomal protein L10-like [K02866]
- 101135562: 60S ribosomal protein L10-like [K02866]
- RPL10 (101136536): 60S ribosomal protein L10 isoform X1 [K02866]
- 109025982: 60S ribosomal protein L10-like [K02866]
- 109028157: 60S ribosomal protein L10-like [K02866]
- RPL11 (101150865): 60S ribosomal protein L11 [K02868]
- 109023480: 60S ribosomal protein L11 [K02868]
- 101136134: large subunit ribosomal protein L12e [K02870]
- RPL12 (101138627): 60S ribosomal protein L12 isoform X2 [K02870]
- 101144284: large subunit ribosomal protein L12e [K02870]
- 101144966: large subunit ribosomal protein L12e [K02870]
- 101148834: 60S ribosomal protein L12 [K02870]
- 109024418: large subunit ribosomal protein L12e [K02870]
- 115936029: large subunit ribosomal protein L12e [K02870]
- 129529125: large subunit ribosomal protein L12e [K02870]
- 134758341: large subunit ribosomal protein L12e [K02870]
- 134759211: large subunit ribosomal protein L12e [K02870]
- 101138765: large subunit ribosomal protein L13Ae [K02872]
- 101139383: large subunit ribosomal protein L13Ae [K02872]
- RPL13A (101140278): 60S ribosomal protein L13a isoform X1 [K02872]
- 101151385: large subunit ribosomal protein L13Ae [K02872]
- RPL13 (101124327): 60S ribosomal protein L13 [K02873]
- 129525930: large subunit ribosomal protein L13e [K02873]
- RPL14 (101134189): 60S ribosomal protein L14 [K02875]
- 129525757: large subunit ribosomal protein L14e [K02875]
- 101128806: large subunit ribosomal protein L15e [K02877]
- 101135508: large subunit ribosomal protein L15e [K02877]
- RPL15 (101150534): 60S ribosomal protein L15 isoform X1 [K02877]
- 101153622: large subunit ribosomal protein L15e [K02877]
- 109028893: large subunit ribosomal protein L15e [K02877]
- 115933000: large subunit ribosomal protein L15e [K02877]
- 129527639: large subunit ribosomal protein L15e [K02877]
- 101137306: 60S ribosomal protein L17 [K02880]
- RPL17 (101144831): 60S ribosomal protein L17 [K02880]
- 101129830: large subunit ribosomal protein L18Ae [K02882]
- 101146806: large subunit ribosomal protein L18Ae [K02882]
- RPL18A (101152882): 60S ribosomal protein L18a [K02882]
- 109024622: large subunit ribosomal protein L18Ae [K02882]
- 109026990: 60S ribosomal protein L18a [K02882]
- RPL18 (129528638): large subunit ribosomal protein L18e [K02883]
- 101141573: large subunit ribosomal protein L19e [K02885]
- RPL19 (109024918): 60S ribosomal protein L19 [K02885]
- 109026804: large subunit ribosomal protein L19e [K02885]
- 101137537: 60S ribosomal protein L21 [K02889]
- 101137833: large subunit ribosomal protein L21e [K02889]
- 101138851: large subunit ribosomal protein L21e [K02889]
- 101141290: large subunit ribosomal protein L21e [K02889]
- 101144435: large subunit ribosomal protein L21e [K02889]
- 101151538: large subunit ribosomal protein L21e [K02889]
- 101152491: large subunit ribosomal protein L21e [K02889]
- RPL21 (101153197): 60S ribosomal protein L21 [K02889]
- 109024489: large subunit ribosomal protein L21e [K02889]
- 109029067: large subunit ribosomal protein L21e [K02889]
- 115933486: large subunit ribosomal protein L21e [K02889]
- 129524776: large subunit ribosomal protein L21e [K02889]
- 129527811: large subunit ribosomal protein L21e [K02889]
- 129530113: large subunit ribosomal protein L21e [K02889]
- 129533959: large subunit ribosomal protein L21e [K02889]
- 129534659: large subunit ribosomal protein L21e [K02889]
- 134757331: large subunit ribosomal protein L21e [K02889]
- 101143400: large subunit ribosomal protein L22e [K02891]
- RPL22 (101151000): 60S ribosomal protein L22 isoform X1 [K02891]
- RPL22L1 (101154166): 60S ribosomal protein L22-like 1 isoform X1 [K02891]
- 101123774: large subunit ribosomal protein L23Ae [K02893]
- 101129492: large subunit ribosomal protein L23Ae [K02893]
- 101129567: large subunit ribosomal protein L23Ae [K02893]
- 101141087: large subunit ribosomal protein L23Ae [K02893]
- RPL23A (101141264): 60S ribosomal protein L23a isoform X2 [K02893]
- 101152273: large subunit ribosomal protein L23Ae [K02893]
- 101152815: large subunit ribosomal protein L23Ae [K02893]
- 109026425: large subunit ribosomal protein L23Ae [K02893]
- 109028007: 60S ribosomal protein L23a-like [K02893]
- 129525277: large subunit ribosomal protein L23Ae [K02893]
- 129526900: large subunit ribosomal protein L23Ae [K02893]
- RPL23 (101150568): 60S ribosomal protein L23 [K02894]
- RPL24 (101145770): 60S ribosomal protein L24 [K02896]
- 101146163: large subunit ribosomal protein L24e [K02896]
- RSL24D1 (101152499): probable ribosome biogenesis protein RLP24 [K02896]
- 129528891: large subunit ribosomal protein L24e [K02896]
- RPL26 (101124083): 60S ribosomal protein L26 [K02898]
- 101126499: 60S ribosomal protein L26-like [K02898]
- 101138287: large subunit ribosomal protein L26e [K02898]
- 101146767: 60S ribosomal protein L26-like [K02898]
- RPL26L1 (101147342): 60S ribosomal protein L26-like 1 isoform X1 [K02898]
- 115930419: 60S ribosomal protein L26-like [K02898]
- RPL27A (101141572): 60S ribosomal protein L27a [K02900]
- 101147604: large subunit ribosomal protein L27Ae [K02900]
- RPL27 (101134103): 60S ribosomal protein L27 [K02901]
- 101135486: large subunit ribosomal protein L27e [K02901]
- 129534637: large subunit ribosomal protein L27e [K02901]
- RPL28 (101141886): 60S ribosomal protein L28 isoform X2 [K02903]
- 101125185: 60S ribosomal protein L29-like [K02905]
- 101135885: large subunit ribosomal protein L29e [K02905]
- 101137457: large subunit ribosomal protein L29e [K02905]
- 101142361: large subunit ribosomal protein L29e [K02905]
- 101143804: LOW QUALITY PROTEIN: 60S ribosomal protein L29-like [K02905]
- RPL29 (101150417): 60S ribosomal protein L29 [K02905]
- 101152626: large subunit ribosomal protein L29e [K02905]
- 109023896: large subunit ribosomal protein L29e [K02905]
- 109024079: 60S ribosomal protein L29-like [K02905]
- 101129001: 60S ribosomal protein L30-like [K02908]
- RPL30 (101133908): 60S ribosomal protein L30 [K02908]
- 115934993: 60S ribosomal protein L30-like [K02908]
- 101124540: large subunit ribosomal protein L31e [K02910]
- RPL31 (101128896): 60S ribosomal protein L31 isoform X2 [K02910]
- 101136829: large subunit ribosomal protein L31e [K02910]
- 101141118: large subunit ribosomal protein L31e [K02910]
- 101147142: large subunit ribosomal protein L31e [K02910]
- 101151317: large subunit ribosomal protein L31e [K02910]
- 101152433: large subunit ribosomal protein L31e [K02910]
- 101130836: large subunit ribosomal protein L32e [K02912]
- 101133075: large subunit ribosomal protein L32e [K02912]
- RPL32 (101138904): 60S ribosomal protein L32 [K02912]
- 101140792: large subunit ribosomal protein L32e [K02912]
- 101141038: large subunit ribosomal protein L32e [K02912]
- 101151223: large subunit ribosomal protein L32e [K02912]
- RPL34 (101142490): 60S ribosomal protein L34 [K02915]
- 109023382: large subunit ribosomal protein L34e [K02915]
- 129528949: large subunit ribosomal protein L34e [K02915]
- 129534056: large subunit ribosomal protein L34e [K02915]
- RPL35A (101142836): 60S ribosomal protein L35a isoform X1 [K02917]
- 101148362: large subunit ribosomal protein L35Ae [K02917]
- 109023337: large subunit ribosomal protein L35Ae [K02917]
- 115934594: 60S ribosomal protein L35a-like [K02917]
- RPL35 (101124260): 60S ribosomal protein L35 [K02918]
- 101130013: 60S ribosomal protein L35 [K02918]
- 101149912: large subunit ribosomal protein L35e [K02918]
- 115933526: large subunit ribosomal protein L35e [K02918]
- 101123893: large subunit ribosomal protein L36e [K02920]
- 101131021: large subunit ribosomal protein L36e [K02920]
- 101133011: large subunit ribosomal protein L36e [K02920]
- 101133361: LOW QUALITY PROTEIN: 60S ribosomal protein L36-like [K02920]
- 101133456: large subunit ribosomal protein L36e [K02920]
- 101147806: large subunit ribosomal protein L36e [K02920]
- 109024144: large subunit ribosomal protein L36e [K02920]
- RPL36 (129528856): large subunit ribosomal protein L36e [K02920]
- RPL37A (101144175): 60S ribosomal protein L37a [K02921]
- 101145876: LOW QUALITY PROTEIN: putative 60S ribosomal protein L37a-like protein [K02921]
- 101125960: large subunit ribosomal protein L37e [K02922]
- RPL37 (101153939): 60S ribosomal protein L37 [K02922]
- 109024249: large subunit ribosomal protein L37e [K02922]
- 109026468: large subunit ribosomal protein L37e [K02922]
- 109026973: 60S ribosomal protein L37-like [K02922]
- 109029006: large subunit ribosomal protein L37e [K02922]
- 129529182: large subunit ribosomal protein L37e [K02922]
- RPL38 (101133149): 60S ribosomal protein L38 [K02923]
- 129532405: large subunit ribosomal protein L38e [K02923]
- 101140390: 60S ribosomal protein L39-like [K02924]
- RPL39 (101143139): 60S ribosomal protein L39 [K02924]
- RPL39L (101143328): 60S ribosomal protein L39-like [K02924]
- 101146227: large subunit ribosomal protein L39e [K02924]
- 109024093: 60S ribosomal protein L39-like [K02924]
- 109025290: 60S ribosomal protein L39-like [K02924]
- 109029139: large subunit ribosomal protein L39e [K02924]
- 115935348: putative 60S ribosomal protein L39-like 5 [K02924]
- 129525323: large subunit ribosomal protein L39e [K02924]
- 129532266: large subunit ribosomal protein L39e [K02924]
- RPL3L (101129653): 60S ribosomal protein L3-like isoform X1 [K02925]
- RPL3 (101136395): 60S ribosomal protein L3 [K02925]
- 101142644: large subunit ribosomal protein L3e [K02925]
- 101150350: large subunit ribosomal protein L3e [K02925]
- 101151185: LOW QUALITY PROTEIN: 60S ribosomal protein L3-like [K02925]
- UBA52 (101137109): ubiquitin-60S ribosomal protein L40 isoform X2 [K02927]
- 101146667: LOW QUALITY PROTEIN: ubiquitin-like [K02927]
- RPL41 (109025177): 60S ribosomal protein L41 [K02928]
- 101125376: 60S ribosomal protein L36a-like [K02929]

This pathway is Coronavirus disease - COVID-19 - Gorilla gorilla gorilla (western lowland gorilla).
KEGG pathway ggo05171
Class: Human Diseases > Infectious disease: viral
